Predicted complex DISP1-IL17RC
Organism: Homo sapiens
Complex Portal accession: CPX-20949

Components:
1. IL17RC (Interleukin-17 receptor C, UniProt Q8NAC3)
2. DISP1 (Protein dispatched homolog 1, UniProt Q96F81)

hu.MAP: huMAP3_06432.1
Evidence: machine learning method evidence used in automatic assertion (ECO:0008004)